A KEGG organism pathway
Organism: Spathaspora passalidarum (Eukaryotes > Fungi > Ascomycetes > Pichiomycetes)
Genes are placed on KEGG's reference pathway by orthology. The organism may not use every step.

Reaction sequence 1 (genes listed for only part of it)
1) 1-Phosphatidyl-D-myo-inositol => 1-Phosphatidyl-1D-myo-inositol 4-phosphate. ATP + 1-Phosphatidyl-D-myo-inositol <=> ADP + 1-Phosphatidyl-1D-myo-inositol 4-phosphate (R03361, EC 2.7.1.67). Catalysed by phosphatidylinositol 4-kinase A: SPAPADRAFT_133766; phosphatidylinositol 4-kinase type 2: SPAPADRAFT_146401; phosphatidylinositol 4-kinase B: SPAPADRAFT_139225.
2) 1-Phosphatidyl-1D-myo-inositol 4-phosphate => 1-Phosphatidyl-D-myo-inositol 4,5-bisphosphate. ATP + 1-Phosphatidyl-1D-myo-inositol 4-phosphate <=> ADP + 1-Phosphatidyl-D-myo-inositol 4,5-bisphosphate (R03469, EC 2.7.1.68). Catalysed by 1-phosphatidylinositol-4-phosphate 5-kinase: MSS4 (SPAPADRAFT_61964).
3) 1-Phosphatidyl-D-myo-inositol 4,5-bisphosphate => D-myo-Inositol 1,4,5-trisphosphate. 1-Phosphatidyl-D-myo-inositol 4,5-bisphosphate + H2O <=> D-myo-Inositol 1,4,5-trisphosphate + 1,2-Diacyl-sn-glycerol (R03435, EC 3.1.4.11). Catalysed by phosphatidylinositol phospholipase C, delta: SPAPADRAFT_73417.
4) D-myo-Inositol 1,4,5-trisphosphate => 1D-myo-Inositol 1,3,4,5-tetrakisphosphate. Reaction R03433. No gene is listed for this step.

Further reactions
  1D-myo-Inositol 1,3,4,6-tetrakisphosphate => 1D-myo-Inositol 1,3,4,5,6-pentakisphosphate. ATP + 1D-myo-Inositol 1,3,4,6-tetrakisphosphate <=> ADP + 1D-myo-Inositol 1,3,4,5,6-pentakisphosphate (R03478, EC 2.7.1.140). Catalysed by inositol-polyphosphate multikinase: SPAPADRAFT_137738.
  1D-myo-Inositol 1,3,4,5,6-pentakisphosphate => Phytic acid. Phytic acid + ADP <=> 1D-myo-Inositol 1,3,4,5,6-pentakisphosphate + ATP (R05202, EC 2.7.1.158). Catalysed by inositol-pentakisphosphate 2-kinase: SPAPADRAFT_131921.
  1-Phosphatidyl-D-myo-inositol => Inositol 1-phosphate. 1-Phosphatidyl-D-myo-inositol + H2O <=> Inositol 1-phosphate + 1,2-Diacyl-sn-glycerol (R03332, EC 3.1.4.11, 4.6.1.13). Catalysed by 1-phosphatidylinositol phosphodiesterase: SPAPADRAFT_60801; phosphatidylinositol phospholipase C, delta: SPAPADRAFT_73417.
  3-Oxopropanoate => Acetyl-CoA. 3-Oxopropanoate + CoA + NAD+ <=> Acetyl-CoA + CO2 + NADH + H+ (R00705, EC 1.2.1.18, 1.2.1.27). Catalysed by malonate-semialdehyde dehydrogenase (acetylating) / methylmalonate-semialdehyde dehydrogenase: SPAPADRAFT_58899.
  3-Oxopropanoate => Acetyl-CoA. 3-Oxopropanoate + CoA + NADP+ <=> Acetyl-CoA + CO2 + NADPH + H+ (R00706, EC 1.2.1.18). Catalysed by malonate-semialdehyde dehydrogenase (acetylating) / methylmalonate-semialdehyde dehydrogenase: SPAPADRAFT_58899.
  Glycerone phosphate => D-Glyceraldehyde 3-phosphate. D-Glyceraldehyde 3-phosphate <=> Glycerone phosphate (R01015, EC 5.3.1.1). Catalysed by triosephosphate isomerase (TIM): TPI1 (SPAPADRAFT_62452).
  myo-Inositol => D-Glucuronate. myo-Inositol + Oxygen <=> D-Glucuronate + H2O (R01184, EC 1.13.99.1). Catalysed by inositol oxygenase: SPAPADRAFT_138355.
  myo-Inositol => 1-Phosphatidyl-D-myo-inositol. CDP-diacylglycerol + myo-Inositol <=> CMP + 1-Phosphatidyl-D-myo-inositol (R01802, EC 2.7.8.11). Catalysed by CDP-diacylglycerol--inositol 3-phosphatidyltransferase: SPAPADRAFT_130659.
  1-Phosphatidyl-D-myo-inositol => 1-Phosphatidyl-1D-myo-inositol 3-phosphate. ATP + 1-Phosphatidyl-D-myo-inositol <=> ADP + 1-Phosphatidyl-1D-myo-inositol 3-phosphate (R03362, EC 2.7.1.137). Catalysed by phosphatidylinositol 3-kinase: SPAPADRAFT_142747.
  1-Phosphatidyl-1D-myo-inositol 3-phosphate => 1-Phosphatidyl-D-myo-inositol. 1-Phosphatidyl-1D-myo-inositol 3-phosphate + H2O <=> 1-Phosphatidyl-D-myo-inositol + Orthophosphate (R03363, EC 3.1.3.67). Catalysed by phosphatidylinositol-3,4,5-trisphosphate 3-phosphatase and dual-specificity protein phosphatase PTEN: SPAPADRAFT_158376.
  Phosphatidylinositol-3,4,5-trisphosphate => 1-Phosphatidyl-D-myo-inositol 4,5-bisphosphate. Phosphatidylinositol-3,4,5-trisphosphate + H2O <=> 1-Phosphatidyl-D-myo-inositol 4,5-bisphosphate + Orthophosphate (R04513, EC 3.1.3.67). Catalysed by phosphatidylinositol-3,4,5-trisphosphate 3-phosphatase and dual-specificity protein phosphatase PTEN: SPAPADRAFT_158376.
  1-Phosphatidyl-D-myo-inositol 4,5-bisphosphate => 1-Phosphatidyl-1D-myo-inositol 4-phosphate. 1-Phosphatidyl-D-myo-inositol 4,5-bisphosphate + H2O <=> 1-Phosphatidyl-1D-myo-inositol 4-phosphate + Orthophosphate (R04404, EC 3.1.3.36). Catalysed by synaptojanin: SPAPADRAFT_49762, SPAPADRAFT_52826.
  1-Phosphatidyl-1D-myo-inositol 3-phosphate => 1-Phosphatidyl-1D-myo-inositol 3,5-bisphosphate. ATP + 1-Phosphatidyl-1D-myo-inositol 3-phosphate <=> ADP + 1-Phosphatidyl-1D-myo-inositol 3,5-bisphosphate (R05802, EC 2.7.1.150). Catalysed by 1-phosphatidylinositol-3-phosphate 5-kinase: SPAPADRAFT_50162.
  1-Phosphatidyl-1D-myo-inositol 3,5-bisphosphate => 1-Phosphatidyl-1D-myo-inositol 5-phosphate. 1-Phosphatidyl-1D-myo-inositol 3,5-bisphosphate + H2O <=> 1-Phosphatidyl-1D-myo-inositol 5-phosphate + Orthophosphate (R10928, EC 3.1.3.95). Catalysed by myotubularin-related protein 6/7/8: SPAPADRAFT_139029.
  Phosphatidylinositol-3,4,5-trisphosphate => 1-Phosphatidyl-1D-myo-inositol 3,4-bisphosphate. Phosphatidylinositol-3,4,5-trisphosphate + H2O <=> 1-Phosphatidyl-1D-myo-inositol 3,4-bisphosphate + Orthophosphate (R09827, EC 3.1.3.36). Catalysed by synaptojanin: SPAPADRAFT_49762, SPAPADRAFT_52826.
  1-Phosphatidyl-1D-myo-inositol 3,5-bisphosphate => 1-Phosphatidyl-1D-myo-inositol 3-phosphate. 1-Phosphatidyl-1D-myo-inositol 3,5-bisphosphate + H2O <=> 1-Phosphatidyl-1D-myo-inositol 3-phosphate + Orthophosphate (R12124, EC 3.1.3.-). Catalysed by phosphatidylinositol 3,5-bisphosphate 5-phosphatase: SPAPADRAFT_73292.
  1-Phosphatidyl-1D-myo-inositol 4-phosphate => 1-Phosphatidyl-D-myo-inositol. 1-Phosphatidyl-1D-myo-inositol 4-phosphate + H2O <=> 1-Phosphatidyl-D-myo-inositol + Orthophosphate (R11680, EC 3.1.3.-). Catalysed by phosphatidylinositol 4-phosphatase: SPAPADRAFT_61390.
  D-myo-Inositol 1,4,5-trisphosphate => 1D-myo-Inositol 1,4,5,6-tetrakisphosphate. ATP + D-myo-Inositol 1,4,5-trisphosphate <=> ADP + 1D-myo-Inositol 1,4,5,6-tetrakisphosphate (R05800, EC 2.7.1.151). Catalysed by inositol-polyphosphate multikinase: SPAPADRAFT_137738.
  1D-myo-Inositol 1,4,5,6-tetrakisphosphate => 1D-myo-Inositol 1,3,4,5,6-pentakisphosphate. ATP + 1D-myo-Inositol 1,4,5,6-tetrakisphosphate <=> ADP + 1D-myo-Inositol 1,3,4,5,6-pentakisphosphate (R05801, EC 2.7.1.151). Catalysed by inositol-polyphosphate multikinase: SPAPADRAFT_137738.
  D-Glucose 6-phosphate <=> 1D-myo-Inositol 3-phosphate (R07324, EC 5.5.1.4). Catalysed by myo-inositol-1-phosphate synthase: INO1 (SPAPADRAFT_59093).

Name of this pathway: Inositol phosphate metabolism - Spathaspora passalidarum
KEGG pathway spaa00562
Class: Metabolism > Carbohydrate metabolism
